Siroheme biosynthesis in Pedobacter africanus

Class: Porphyrin-containing compound metabolism. Proteins placed by automatic annotation (unreviewed entries).

Sub-pathway: sirohydrochlorin from precorrin-2
Step 1 of 1: precorrin-2 dehydrogenase (EC 1.3.1.76). Genes: SAMN04488524_0727 (A0A1W1ZH65)
  precorrin-2 + NAD(+) = sirohydrochlorin + NADH + 2 H(+) [RHEA:15613]
